Organism: Beta vulgaris subsp. vulgaris
Source: MapMan bin assignment (MapMan store resource 534)

Genes assigned to this bin (1):
- bv4_078300_oxgy

MapMan bin: Protein modification > phosphorylation > CMGC protein kinase superfamily > CDK protein kinase families > protein kinase (CDKE/CDK8)
Identifier: 18.4.3.1.5
Parent bin: Protein modification > phosphorylation > CMGC protein kinase superfamily > CDK protein kinase families
